Efferocytosis - Sinocyclocheilus rhinocerous
KEGG pathway srx04148
Organism: Sinocyclocheilus rhinocerous (Eukaryotes > Animals > Fishes > Cypriniformes)
Genes are placed on KEGG's reference pathway by orthology. The organism may not use every step.
Class: Cellular Processes > Transport and catabolism

[Interactions and regulation (reference wiring, genes placed by orthology)]
- casp3b group (casp3b, 107716035 [CASP3], 107716036 [CASP3], 107746030 [CASP3], 107754122 [CASP3]) activates xkr8.3 group (xkr8.3, xkr9, xkr6, 107738589 [XKR8], 107731566 [XKR8], 107724416 [XKR9], 107705685 [XKR4_6_7], 107708814 [XKR4_6_7], 107727032 [XKR4_6_7], 107756376 [XKR4_6_7], 107728991 [XKR4_6_7], 107723320 [XKR4_6_7], 107734270 [XKR4_6_7], 107746102 [XKR4_6_7], 107714844 [XKR4_6_7]).
- casp3b group inhibits atp8a1 group (atp8a1, atp11a, atp11c, atp11b, 107730649 [DRS2], 107716405 [DRS2], 107732915 [DRS2], 107727070 [ATP11], 107746295 [ATP11], 107752059 [ATP11]).
- xkr8.3 group binds 107728565 [BSG]/107719600 [BSG].
- xkr8.3 group changes state to Phosphatidylserine.
- Phosphatidylserine binds 107716677 [MFGE8] group (107716677 [MFGE8], 107707873 [MFGE8], 107730255 [MFGE8], 107753545 [MFGE8]), gas6/107751089 [GAS6], pros1, adgrb1/107730909 [ADGRB1]/107756055 [ADGRB1] and 107721010 [STAB1] group (107721010 [STAB1], 107745410 [STAB1], 107745005 [STAB2], 107743929 [STAB2]).
- 107716677 [MFGE8] group binds itgav/107752904 [ITGAV].
- itgav/107752904 [ITGAV] binds itgb3a group (itgb3a, itgb5, 107727289 [ITGB3], 107706862 [ITGB3], 107725247 [ITGB5]).
- itgb3a group binds 107741772 [PTK2].
- 107741772 [PTK2] phosphorylates bcar1.
- bcar1 binds 107706473 [CRK] group (107706473 [CRK], 107722822 [CRK], 107743676 [CRK], 107744771 [CRK]).
- 107706473 [CRK] group activates 107711371 [DOCK1]/107740868 [DOCK1] by binding.
- 107711371 [DOCK1]/107740868 [DOCK1] activates 107736604 [RAC1] group (107736604 [RAC1], 107752410 [RAC1], 107745654 [RAC1], 107729213 [RAC1]).
- 107736604 [RAC1] group activates 107746538 [ABCA1] group (107746538 [ABCA1], 107746118 [ABCA1], 107751334 [ABCA1], 107749001 [ABCA1]).
- gas6/107751089 [GAS6] binds 107724611 [MERTK]/107733327 [MERTK], 107720462 [AXL]/107750107 [AXL] and tyro3.
- 107724611 [MERTK]/107733327 [MERTK] indirectly activates mapk3 group (mapk3, 107741490 [ERK], 107755839 [ERK], 107729189 [ERK]).
- mapk3 group indirectly induces expression of ptgs2b group (ptgs2b, 107718138 [PTGS2], 107726413 [PTGS2], 107722606 [PTGS2]) and atp2a1 group (atp2a1, atp2a1l, atp2a2, atp2a2a, 107725304 [ATP2A], 107729173 [ATP2A], 107712375 [ATP2A], 107708347 [ATP2A], 107748501 [ATP2A]).
- ptgs2b group indirectly activates Prostaglandin E2.
- Prostaglandin E2 activates 107712417 [PTGER2] group (107712417 [PTGER2], 107723575 [PTGER2], 107729076 [PTGER2], 107751768 [PTGER2], 107712607 [PTGER4], 107716941 [PTGER4], 107718658 [PTGER4], 107726867 [PTGER4], 107757528 [PTGER4], 107743379 [PTGER4]).
- 107712417 [PTGER2] group indirectly activates 107733657 [CREB1] group (107733657 [CREB1], 107714305 [CREB1], 107757658 [CREB1], 107738506 [CREB1]).
- 107733657 [CREB1] group induces expression of tgfb1b group (tgfb1b, 107754964 [TGFB1], 107744019 [TGFB1], 107745447 [TGFB1]).
- atp2a1 group indirectly inhibits camk2a group (camk2a, 107755399 [CAMK2], 107714100 [CAMK2], 107713164 [CAMK2], 107729828 [CAMK2], 107726985 [CAMK2], 107714220 [CAMK2], 107706753 [CAMK2], 107730106 [CAMK2], 107743569 [CAMK2], 107749861 [CAMK2], 107742503 [CAMK2], 107732596 [CAMK2], 107741206 [CAMK2], 107743337 [CAMK2]).
- camk2a group phosphorylates mapk12a group (mapk12a, mapk14a, mapk14b, 107705698 [P38], 107730918 [P38], 107725929 [P38], 107751017 [P38], 107745732 [P38], 107710134 [P38], 107710136 [P38], 107725303 [P38], 107727002 [P38], 107734522 [P38]).
- mapk12a group phosphorylates mapkapk2b group (mapkapk2b, 107747217 [MAPKAPK2], 107728630 [MAPKAPK2], 107739280 [MAPKAPK2]).
- mapkapk2b group changes state to 107708393 [ALOX5]/107713771 [ALOX5]/107747471 [ALOX5] (phosphorylation).
- 107720462 [AXL]/107750107 [AXL] binds elmo1 group (elmo1, 107724338 [ELMO1], 107723439 [ELMO1], 107714704 [ELMO1]).
- elmo1 group binds 107711371 [DOCK1]/107740868 [DOCK1].
- tyro3 binds elmo1 group.
- pros1 binds 107724611 [MERTK]/107733327 [MERTK] and tyro3.
- adgrb1/107730909 [ADGRB1]/107756055 [ADGRB1] binds elmo1 group.
- 107721010 [STAB1] group binds 107709230 [GULP1] group (107709230 [GULP1], 107714392 [GULP1], 107705580 [GULP1], 107741734 [GULP1], 107748447 [GULP1], 107717010 [GULP1]).
- 107709230 [GULP1] group activates 107736604 [RAC1] group.
- atp8a1 group binds cdc50aa/107714749 [TMEM30]/107721815 [TMEM30].
- atp8a1 group changes state to Phosphatidylserine.
- ATP binds p2ry12 group (p2ry12, 107705783 [P2RY2], 107735981 [P2RY2], 107705774 [P2RY6], 107735228 [P2RY6], 107750125 [P2RY12]).
- UTP binds p2ry12 group.
- Sphingosine 1-phosphate binds s1pr1/107735137 [S1PR1]/107715096 [S1PR1].
- s1pr1/107735137 [S1PR1]/107715096 [S1PR1] activates nfatc1 group (nfatc1, nfatc3b, 107744362 [NFATC2], 107740285 [NFATC2], 107738181 [NFATC2], 107758795 [NFATC2], 107739553 [NFATC1], 107752456 [NFATC3], 107740457 [NFATC3], 107706373 [NFATC4], 107738162 [NFATC4]).
- nfatc1 group induces expression of hif1ab group (hif1ab, hif1aa, hif1al, arnt, 107707991 [HIF1A], 107716490 [HIF1A], 107744792 [HIF1A], 107726231 [ARNT]).
- hif1ab group induces expression of epob/epoa/107753968 [EPO].
- epob/epoa/107753968 [EPO] binds epor/107715636 [EPOR].
- epor/107715636 [EPOR] activates jak2a group (jak2a, 107756327 [JAK2], 107720250 [JAK2], 107717749 [JAK2]).
- jak2a group phosphorylates mapk3 group.
- mapk3 group activates 107711812 [CEBPB]/107751442 [CEBPB].
- 107711812 [CEBPB]/107751442 [CEBPB] induces expression of pparg/107742034 [NR1C3].
- pparg/107742034 [NR1C3] binds rxrab group (rxrab, rxrga, 107708356 [RXRA], 107718143 [RXRA], 107741962 [RXRA], 107740802 [RXRA]).
- pparg/107742034 [NR1C3] induces expression of 107724611 [MERTK]/107733327 [MERTK], gas6/107751089 [GAS6], 107716677 [MFGE8] group and cd36/107755879 [CD36].
- thbs1a group (thbs1a, 107719693 [THBS1], 107721311 [THBS1], 107756566 [THBS1]) binds cd36/107755879 [CD36].
- cd36/107755879 [CD36] indirectly activates map2k1 group (map2k1, 107719582 [MAP2K2], 107724975 [MAP2K2], 107729695 [MAP2K2], 107726325 [MAP2K2]).
- map2k1 group phosphorylates mapk3 group.
- ano6 group (ano6, ano3, ano5a, ano7, 107707987 [ANO6], 107723956 [ANO3], 107728425 [ANO5], 107740423 [ANO5], 107755078 [ANO5], 107716119 [ANO7], 107720951 [ANO7], 107737547 [ANO7], 107755081 [ANO9], 107752473 [ANO9], 107740427 [ANO9], 107728408 [ANO9]) changes state to Phosphatidylserine.
- 107717161 [CALR] group (107717161 [CALR], 107752434 [CALR], 107742789 [CALR], 107750920 [CALR], 107743868 [CALR], 107723933 [CALR]) binds lrp1ab group (lrp1ab, lrp1aa, 107709508 [LRP1], 107737733 [LRP1], 107737663 [LRP1]) and c1qb group (c1qb, c1qc, 107719008 [C1QA], 107731446 [C1QA]).
- c1qb group binds lrp1ab group and scarf1/107757362 [SCARF1].
- lrp1ab group binds 107709230 [GULP1] group.
- scarf1/107757362 [SCARF1] binds 107709230 [GULP1] group.
- pecam1a/107748874 [PECAM1]/107728017 [PECAM1] binds pecam1a/107748874 [PECAM1]/107728017 [PECAM1].
- pecam1a/107748874 [PECAM1]/107728017 [PECAM1] activates 107714609 [PTPN6]/107724803 [PTPN6].
- adam17 group (adam17, adam9b, 107756583 [ADAM17], 107707689 [ADAM17], 107752755 [ADAM17], 107715085 [ADAM10], 107706850 [ADAM10], 107741424 [ADAM10], 107750500 [ADAM10], 107722987 [ADAM9], 107756844 [ADAM9]) inhibits 107724611 [MERTK]/107733327 [MERTK].
- megf11/107705845 [MEGF10_11] binds c1qb group and 107709230 [GULP1] group.
- rab5aa group (rab5aa, rab5b, 107716989 [RAB5A], 107707637 [RAB5A], 107739563 [RAB5A], 107738511 [RAB5B], 107755567 [RAB5C], 107729178 [RAB5C]) binds tgfbrap1 group (tgfbrap1, vps8, vps16, vps18, vps33a, 107755765 [VPS3], 107738304 [VPS3], 107710204 [VPS8], 107744603 [VPS11], 107747034 [VPS11], 107705536 [VPS16], 107728179 [VPS33A]).
- S-Adenosyl-L-methionine activates 107721450 [DNMT3] group (107721450 [DNMT3], 107752744 [DNMT3], 107719369 [DNMT3], 107741843 [DNMT3]).
- 107721450 [DNMT3] group indirectly inhibits dusp7 group (dusp7, 107707972 [DUSP2S], 107720362 [DUSP2S], 107722280 [DUSP2S], 107717649 [DUSP2S], 107712482 [DUSP2S], 107712495 [DUSP2S], 107710075 [DUSP2S], 107706494 [DUSP2S], 107713871 [DUSP2S], 107758748 [DUSP2S], 107753144 [DUSP2S], 107708543 [DUSP2S], 107744185 [DUSP2S], 107730733 [DUSP2S]).
- dusp7 group inhibits mapk3 group.
- NAD+ activates 107728320 [SIRT1]/107750137 [SIRT1].
- 107728320 [SIRT1]/107750137 [SIRT1] activates pbx1a/pbx1b/107745027 [PBX1].
- pbx1a/pbx1b/107745027 [PBX1] induces expression of 107728608 [IL10]/107739303 [IL10].
- 107734535 [PQLC2]/107725314 [PQLC2] changes state to L-Arginine.
- vps16 group (vps16, vps18, vps33a, 107744603 [VPS11], 107747034 [VPS11], 107705536 [VPS16], 107728179 [VPS33A], 107707670 [VPS39], 107758712 [VPS39], 107722032 [VPS41], 107748298 [VPS41]) binds 107741675 [RAB7A] group (107741675 [RAB7A], 107758645 [RAB7A], 107749471 [RAB7A], 107753337 [RAB7A], 107753785 [RAB7A], 107728368 [RAB7A], 107727792 [RAB7A], 107710836 [RAB7A]).
- lipf/107758444 [LIPA] activates nr1h3/107740482 [NR1H3] and pparda group (pparda, pparg, 107731171 [NR1C2], 107710798 [NR1C2], 107710804 [NR1C2], 107745741 [NR1C2], 107742034 [NR1C3]).
- nr1h3/107740482 [NR1H3] induces expression of 107746538 [ABCA1] group and tgfb1b group.
- pla2g15/107707506 [LYPLA3] activates pparda group.

[Genes]
- 107716035: caspase-3-like [K02187; EC 3.4.22.56]
- 107716036: caspase-3-like [K02187; EC 3.4.22.56]
- casp3b (107710482): caspase-3 [K02187; EC 3.4.22.56]
- 107746030: caspase-3-like [K02187; EC 3.4.22.56]
- 107754122: caspase-3-like [K02187; EC 3.4.22.56]
- casp7 (107755536): caspase-7 isoform X1 [K04397; EC 3.4.22.60]
- casp21 (107740219): caspase-7-like [K04397; EC 3.4.22.60]
- 107758576: caspase-7-like [K04397; EC 3.4.22.60]
- 107758655: caspase-7-like [K04397; EC 3.4.22.60]
- 107707870: caspase-7-like [K04397; EC 3.4.22.60]
- 107746199: caspase-3-like [K04397; EC 3.4.22.60]
- 107705510: caspase-8-like [K04397; EC 3.4.22.60]
- 107723996: caspase-1-B-like [K01370; EC 3.4.22.36]
- 107719146: caspase-1-like [K01370; EC 3.4.22.36]
- 107713782: caspase-1-A-like [K01370; EC 3.4.22.36]
- 107748007: caspase-1-B-like [K01370; EC 3.4.22.36]
- 107737821: caspase-1-like [K01370; EC 3.4.22.36]
- 107738044: caspase-1-A-like [K01370; EC 3.4.22.36]
- panx1a (107720434): pannexin-1 isoform X1 [K03443]
- 107734119: pannexin-1-like [K03443]
- panx1b (107746435): pannexin-1-like [K03443]
- 107705783: P2Y purinoceptor 2-like [K04269]
- 107735981: P2Y purinoceptor 2-like [K04269]
- 107705774: P2Y purinoceptor 3-like [K04272]
- 107735228: P2Y purinoceptor 3-like [K04272]
- p2ry12 (107720413): P2Y purinoceptor 12-like [K04298]
- 107750125: P2Y purinoceptor 12-like [K04298]
- 107711736: sphingosine kinase 2-like [K04718; EC 2.7.1.91]
- 107716839: sphingosine kinase 2-like isoform X1 [K04718; EC 2.7.1.91]
- 107741344: sphingosine kinase 2-like [K04718; EC 2.7.1.91]
- 107715483: sphingosine kinase 1-like [K04718; EC 2.7.1.91]
- sphk1 (107751628): sphingosine kinase 1-like [K04718; EC 2.7.1.91]
- s1pr1 (107757487): sphingosine 1-phosphate receptor 1 [K04288]
- 107735137: sphingosine 1-phosphate receptor 1-like [K04288]
- 107715096: sphingosine 1-phosphate receptor 1 [K04288]
- 107717654: 85/88 kDa calcium-independent phospholipase A2-like [K16343; EC 3.1.1.4]
- pla2g6 (107720373): 85/88 kDa calcium-independent phospholipase A2 isoform X1 [K16343; EC 3.1.1.4]
- 107746538: ATP-binding cassette sub-family A member 1-like isoform X1 [K05641]
- 107746118: ATP-binding cassette sub-family A member 1-like [K05641]
- 107751334: ATP-binding cassette sub-family A member 1-like isoform X1 [K05641]
- 107749001: ATP-binding cassette sub-family A member 1-like [K05641]
- 107752700: probable G-protein coupled receptor 132 [K08426]
- 107753961: probable G-protein coupled receptor 132 [K08426]
- 107746348: probable G-protein coupled receptor 132 [K08426]
- 107732878: probable G-protein coupled receptor 132 [K08426]
- 107723405: probable G-protein coupled receptor 132 isoform X1 [K08426]
- adam17 (107721298): disintegrin and metalloproteinase domain-containing protein 17 [K06059; EC 3.4.24.86]
- 107756583: disintegrin and metalloproteinase domain-containing protein 17-like isoform X1 [K06059; EC 3.4.24.86]
- 107707689: disintegrin and metalloproteinase domain-containing protein 17-like isoform X1 [K06059; EC 3.4.24.86]
- 107752755: disintegrin and metalloproteinase domain-containing protein 17-like [K06059; EC 3.4.24.86]
- 107715085: disintegrin and metalloproteinase domain-containing protein 10-like isoform X1 [K06704; EC 3.4.24.81]
- 107706850: disintegrin and metalloproteinase domain-containing protein 10-like [K06704; EC 3.4.24.81]
- 107741424: disintegrin and metalloproteinase domain-containing protein 10-like isoform X1 [K06704; EC 3.4.24.81]
- 107750500: disintegrin and metalloproteinase domain-containing protein 10-like isoform X1 [K06704; EC 3.4.24.81]
- 107744362: nuclear factor of activated T-cells, cytoplasmic 2-like [K17332]
- 107740285: nuclear factor of activated T-cells, cytoplasmic 2-like [K17332]
- 107738181: nuclear factor of activated T-cells, cytoplasmic 2-like [K17332]
- 107758795: nuclear factor of activated T-cells, cytoplasmic 2-like isoform X1 [K17332]
- 107739553: nuclear factor of activated T-cells, cytoplasmic 1-like [K04446]
- nfatc1 (107748694): nuclear factor of activated T-cells, cytoplasmic 1 [K04446]
- nfatc3b (107723991): nuclear factor of activated T-cells, cytoplasmic 3-like isoform X1 [K17333]
- 107752456: nuclear factor of activated T-cells, cytoplasmic 3-like [K17333]
- 107740457: nuclear factor of activated T-cells, cytoplasmic 3-like isoform X1 [K17333]
- 107706373: nuclear factor of activated T-cells, cytoplasmic 4-like isoform X1 [K17334]
- 107738162: nuclear factor of activated T-cells, cytoplasmic 4-like isoform X1 [K17334]
- 107707991: hypoxia-inducible factor 1-alpha-like [K08268]
- 107716490: hypoxia-inducible factor 1-alpha-like [K08268]
- hif1ab (107743977): hypoxia-inducible factor 1-alpha-like [K08268]
- hif1aa (107757129): hypoxia-inducible factor 1-alpha-like isoform X1 [K08268]
- 107744792: hypoxia-inducible factor 1-alpha-like isoform X1 [K08268]
- hif1al (107743660): hypoxia-inducible factor 1-alpha-like isoform X1 [K08268]
- 107726231: aryl hydrocarbon receptor nuclear translocator-like [K09097]
- arnt (107713900): aryl hydrocarbon receptor nuclear translocator-like [K09097]
- epob (107742357): erythropoietin [K05437]
- 107753968: erythropoietin [K05437]
- epoa (107750777): erythropoietin [K05437]
- 107715636: erythropoietin receptor [K05079]
- epor (107718579): erythropoietin receptor [K05079]
- 107756327: tyrosine-protein kinase JAK2-like [K04447; EC 2.7.10.2]
- 107720250: tyrosine-protein kinase JAK2-like [K04447; EC 2.7.10.2]
- 107717749: tyrosine-protein kinase JAK2-like [K04447; EC 2.7.10.2]
- jak2a (107734396): tyrosine-protein kinase JAK2 [K04447; EC 2.7.10.2]
- 107741490: mitogen-activated protein kinase 1 [K04371; EC 2.7.11.24]
- mapk3 (107755584): mitogen-activated protein kinase 1-like [K04371; EC 2.7.11.24]
- 107755839: mitogen-activated protein kinase 1 [K04371; EC 2.7.11.24]
- 107729189: mitogen-activated protein kinase 3-like [K04371; EC 2.7.11.24]
- 107711812: CCAAT/enhancer-binding protein beta-like [K10048]
- 107751442: CCAAT/enhancer-binding protein beta-like [K10048]
- 107742034: peroxisome proliferator-activated receptor gamma-like [K08530]
- pparg (107758005): peroxisome proliferator-activated receptor gamma isoform X1 [K08530]
- 107708356: retinoic acid receptor RXR-alpha-A isoform X1 [K08524]
- 107718143: retinoic acid receptor RXR-gamma-A isoform X1 [K08524]
- 107741962: retinoic acid receptor RXR-alpha-A-like [K08524]
- rxrab (107731035): retinoic acid receptor RXR-alpha-B-like [K08524]
- 107740802: retinoic acid receptor RXR-alpha-B-like isoform X1 [K08524]
- rxrga (107722630): retinoic acid receptor RXR-gamma-A-like isoform X1 [K08524]
- 107716677: lactadherin-like isoform X1 [K17253]
- 107707873: lactadherin-like [K17253]
- 107730255: lactadherin-like [K17253]
- 107753545: lactadherin-like isoform X1 [K17253]
- gas6 (107748332): growth arrest-specific protein 6 [K05464]
- 107751089: growth arrest-specific protein 6-like [K05464]
- 107724611: tyrosine-protein kinase Mer-like [K05117; EC 2.7.10.1]
- 107733327: tyrosine-protein kinase Mer-like [K05117; EC 2.7.10.1]
- cd36 (107710677): platelet glycoprotein 4 [K06259]
- 107755879: platelet glycoprotein 4-like [K06259]
- 107719693: thrombospondin-1-like [K16857]
- 107721311: thrombospondin-1-like [K16857]
- thbs1a (107743901): thrombospondin-1-like isoform X1 [K16857]
- 107756566: thrombospondin-1-like [K16857]
- map2k1 (107738719): dual specificity mitogen-activated protein kinase kinase 1 [K04368; EC 2.7.12.2]
- 107719582: dual specificity mitogen-activated protein kinase kinase 2 [K04369; EC 2.7.12.2]
- 107724975: dual specificity mitogen-activated protein kinase kinase 2-like [K04369; EC 2.7.12.2]
- 107729695: dual specificity mitogen-activated protein kinase kinase 2-like [K04369; EC 2.7.12.2]
- 107726325: dual specificity mitogen-activated protein kinase kinase 2-like [K04369; EC 2.7.12.2]
- ptgs2b (107732418): prostaglandin G/H synthase 2-like [K11987; EC 1.14.99.1]
- 107718138: prostaglandin G/H synthase 2-like [K11987; EC 1.14.99.1]
- 107726413: prostaglandin G/H synthase 2-like [K11987; EC 1.14.99.1]
- 107722606: prostaglandin G/H synthase 2-like [K11987; EC 1.14.99.1]
- 107712417: prostaglandin E2 receptor EP2 subtype-like [K04259]
- 107723575: prostaglandin E2 receptor EP2 subtype-like [K04259]
- 107729076: prostaglandin E2 receptor EP2 subtype-like [K04259]
- 107751768: prostaglandin E2 receptor EP2 subtype-like [K04259]
- 107712607: prostaglandin E2 receptor EP4 subtype-like [K04261]
- 107716941: prostaglandin E2 receptor EP4 subtype-like [K04261]
- 107718658: prostaglandin E2 receptor EP4 subtype-like [K04261]
- 107726867: LOW QUALITY PROTEIN: prostaglandin E2 receptor EP4 subtype-like [K04261]
- 107757528: prostaglandin E2 receptor EP4 subtype-like [K04261]
- 107743379: prostaglandin E2 receptor EP4 subtype-like [K04261]
- 107721450: DNA (cytosine-5)-methyltransferase 3A-like isoform X1 [K17398; EC 2.1.1.37]
- 107752744: DNA (cytosine-5)-methyltransferase 3A-like [K17398; EC 2.1.1.37]
- 107719369: DNA (cytosine-5)-methyltransferase 3A-like isoform X1 [K17398; EC 2.1.1.37]
- 107741843: DNA (cytosine-5)-methyltransferase 3A-like isoform X1 [K17398; EC 2.1.1.37]
- 107733657: cyclic AMP-responsive element-binding protein 1 [K05870]
- 107714305: cyclic AMP-responsive element-binding protein 1-like isoform X1 [K05870]
- 107757658: cyclic AMP-responsive element-binding protein 1-like [K05870]
- 107738506: cyclic AMP-responsive element-binding protein 1-like [K05870]
- 107754964: transforming growth factor beta-1 [K13375]
- 107744019: transforming growth factor beta-1-like [K13375]
- tgfb1b (107706521): transforming growth factor beta-1-like [K13375]
- 107745447: transforming growth factor beta-1-like [K13375]
- atp2a1 (107755578): sarcoplasmic/endoplasmic reticulum calcium ATPase 1-like isoform X1 [K05853; EC 7.2.2.10]
- 107725304: sarcoplasmic/endoplasmic reticulum calcium ATPase 2-like isoform X1 [K05853; EC 7.2.2.10]
- 107729173: sarcoplasmic/endoplasmic reticulum calcium ATPase 1-like isoform X1 [K05853; EC 7.2.2.10]
- 107712375: sarcoplasmic/endoplasmic reticulum calcium ATPase 3-like isoform X1 [K05853; EC 7.2.2.10]
- atp2a1l (107716472): sarcoplasmic/endoplasmic reticulum calcium ATPase 1 isoform X1 [K05853; EC 7.2.2.10]
- atp2a2 (107707136): sarcoplasmic/endoplasmic reticulum calcium ATPase 2 [K05853; EC 7.2.2.10]
- 107708347: sarcoplasmic/endoplasmic reticulum calcium ATPase 2-like [K05853; EC 7.2.2.10]
- atp2a2a (107757297): sarcoplasmic/endoplasmic reticulum calcium ATPase 2 isoform X1 [K05853; EC 7.2.2.10]
- 107748501: sarcoplasmic/endoplasmic reticulum calcium ATPase 1-like isoform X1 [K05853; EC 7.2.2.10]
- 107755399: calcium/calmodulin-dependent protein kinase type II subunit gamma-like [K04515; EC 2.7.11.17]
- camk2a (107715832): calcium/calmodulin-dependent protein kinase type II subunit alpha-like [K04515; EC 2.7.11.17]
- 107714100: calcium/calmodulin-dependent protein kinase type II subunit beta-like isoform X1 [K04515; EC 2.7.11.17]
- 107713164: calcium/calmodulin-dependent protein kinase type II subunit alpha isoform X1 [K04515; EC 2.7.11.17]
- 107729828: calcium/calmodulin-dependent protein kinase type II delta 2 chain-like [K04515; EC 2.7.11.17]
- 107726985: calcium/calmodulin-dependent protein kinase type II subunit gamma isoform X1 [K04515; EC 2.7.11.17]
- 107714220: calcium/calmodulin-dependent protein kinase type II delta 2 chain isoform X1 [K04515; EC 2.7.11.17]
- 107706753: calcium/calmodulin-dependent protein kinase type II subunit beta [K04515; EC 2.7.11.17]
- 107730106: calcium/calmodulin-dependent protein kinase type II delta 1 chain-like [K04515; EC 2.7.11.17]
- 107743569: calcium/calmodulin-dependent protein kinase type II subunit gamma-like isoform X1 [K04515; EC 2.7.11.17]
- 107749861: calcium/calmodulin-dependent protein kinase type II subunit gamma-like [K04515; EC 2.7.11.17]
- 107742503: calcium/calmodulin-dependent protein kinase type II delta 2 chain-like isoform X1 [K04515; EC 2.7.11.17]
- 107732596: calcium/calmodulin-dependent protein kinase type II delta 1 chain isoform X1 [K04515; EC 2.7.11.17]
- 107741206: calcium/calmodulin-dependent protein kinase type II subunit gamma isoform X1 [K04515; EC 2.7.11.17]
- 107743337: calcium/calmodulin-dependent protein kinase type II subunit beta-like [K04515; EC 2.7.11.17]
- 107705698: mitogen-activated protein kinase 14A-like isoform X1 [K04441; EC 2.7.11.24]
- 107730918: mitogen-activated protein kinase 12-like [K04441; EC 2.7.11.24]
- 107725929: mitogen-activated protein kinase 11 isoform X1 [K04441; EC 2.7.11.24]
- mapk12a (107749284): mitogen-activated protein kinase 12 [K04441; EC 2.7.11.24]
- mapk14a (107731233): mitogen-activated protein kinase 14A isoform X1 [K04441; EC 2.7.11.24]
- 107751017: mitogen-activated protein kinase 14B-like [K04441; EC 2.7.11.24]
- 107745732: mitogen-activated protein kinase 14A-like isoform X1 [K04441; EC 2.7.11.24]
- 107710134: mitogen-activated protein kinase 11-like [K04441; EC 2.7.11.24]
- 107710136: mitogen-activated protein kinase 12-like [K04441; EC 2.7.11.24]
- 107725303: mitogen-activated protein kinase 13-like [K04441; EC 2.7.11.24]
- mapk14b (107714506): mitogen-activated protein kinase 14B isoform X1 [K04441; EC 2.7.11.24]
- 107727002: mitogen-activated protein kinase 12-like [K04441; EC 2.7.11.24]
- 107734522: mitogen-activated protein kinase 13-like [K04441; EC 2.7.11.24]
- 107747217: MAP kinase-activated protein kinase 2-like [K04443; EC 2.7.11.1]
- mapkapk2b (107726784): MAP kinase-activated protein kinase 2-like [K04443; EC 2.7.11.1]
- 107728630: MAP kinase-activated protein kinase 2 [K04443; EC 2.7.11.1]
- 107739280: MAP kinase-activated protein kinase 2-like [K04443; EC 2.7.11.1]
- 107708393: arachidonate 5-lipoxygenase-like [K00461; EC 1.13.11.34]
- 107713771: arachidonate 5-lipoxygenase-like isoform X1 [K00461; EC 1.13.11.34]
- 107747471: arachidonate 5-lipoxygenase-like isoform X1 [K00461; EC 1.13.11.34]
- 107707972: dual specificity protein phosphatase 16-like [K04459; EC 3.1.3.16, 3.1.3.48]
- 107720362: dual specificity protein phosphatase 5-like [K04459; EC 3.1.3.16, 3.1.3.48]
- 107722280: dual specificity protein phosphatase 8-like [K04459; EC 3.1.3.16, 3.1.3.48]
- 107717649: dual specificity protein phosphatase 5-like [K04459; EC 3.1.3.16, 3.1.3.48]
- 107712482: dual specificity protein phosphatase 2-like [K04459; EC 3.1.3.16, 3.1.3.48]
- 107712495: dual specificity protein phosphatase 7-like [K04459; EC 3.1.3.16, 3.1.3.48]
- 107710075: dual specificity protein phosphatase 16-like [K04459; EC 3.1.3.16, 3.1.3.48]
- 107706494: dual specificity protein phosphatase 4-like [K04459; EC 3.1.3.16, 3.1.3.48]
- 107713871: dual specificity protein phosphatase 8-like [K04459; EC 3.1.3.16, 3.1.3.48]
- 107758748: dual specificity protein phosphatase 8-like isoform X1 [K04459; EC 3.1.3.16, 3.1.3.48]
- 107753144: dual specificity protein phosphatase 2-like [K04459; EC 3.1.3.16, 3.1.3.48]
- dusp7 (107750024): dual specificity protein phosphatase 7 [K04459; EC 3.1.3.16, 3.1.3.48]
- 107708543: dual specificity protein phosphatase 4-like [K04459; EC 3.1.3.16, 3.1.3.48]
- 107744185: dual specificity protein phosphatase 8-like isoform X1 [K04459; EC 3.1.3.16, 3.1.3.48]
- 107730733: dual specificity protein phosphatase 16-like [K04459; EC 3.1.3.16, 3.1.3.48]
- 107707987: anoctamin-6-like isoform X1 [K19500]
- ano6 (107707097): anoctamin-6-like isoform X1 [K19500]
- 107723956: anoctamin-3-like [K19498]
- ano3 (107752468): anoctamin-3-like [K19498]
- 107728425: anoctamin-5-like [K19480]
- ano5a (107752472): anoctamin-5 [K19480]
- 107740423: anoctamin-5-like isoform X1 [K19480]
- 107755078: anoctamin-5-like [K19480]
- 107716119: anoctamin-7-like isoform X1 [K19501]
- ano7 (107744024): anoctamin-7 [K19501]
- 107720951: anoctamin-7-like [K19501]
- 107737547: anoctamin-7-like [K19501]
- 107755081: anoctamin-9-like [K19503]
- 107752473: anoctamin-9-like [K19503]
- 107740427: anoctamin-9-like [K19503]
- 107728408: anoctamin-9-like [K19503]
- 107728565: basigin-like isoform X1 [K06535]
- 107719600: basigin-like isoform X1 [K06535]
- 107738589: XK-related protein 8-like isoform X1 [K26813]
- 107731566: XK-related protein 8-like [K26813]
- xkr8.3 (107731550): XK-related protein 8-like [K26813]
- xkr9 (107758801): XK-related protein 9-like [K26814]
- 107724416: XK-related protein 9-like [K26814]
- 107705685: XK-related protein 7-like [K26811]
- 107708814: XK-related protein 7-like [K26811]
- 107727032: XK-related protein 7-like [K26811]
- 107756376: XK-related protein 7-like [K26811]
- 107728991: XK-related protein 4-like [K26811]
- xkr6 (107717240): XK-related protein 6 [K26811]
- 107723320: XK-related protein 6 [K26811]
- 107734270: XK-related protein 6-like [K26811]
- 107746102: XK-related protein 6-like [K26811]
- 107714844: XK-related protein 4-like [K26811]
- atp8a1 (107756503): phospholipid-transporting ATPase IA isoform X1 [K14802; EC 7.6.2.1]
- 107730649: phospholipid-transporting ATPase IA-like [K14802; EC 7.6.2.1]
- 107716405: phospholipid-transporting ATPase IB-like isoform X1 [K14802; EC 7.6.2.1]
- 107732915: phospholipid-transporting ATPase IB-like isoform X1 [K14802; EC 7.6.2.1]
- atp11a (107718450): probable phospholipid-transporting ATPase IH isoform X1 [K26934; EC 7.6.2.1]
- 107727070: LOW QUALITY PROTEIN: probable phospholipid-transporting ATPase IF [K26934; EC 7.6.2.1]
- atp11c (107744519): phospholipid-transporting ATPase IG isoform X1 [K26934; EC 7.6.2.1]
- 107746295: probable phospholipid-transporting ATPase IH [K26934; EC 7.6.2.1]
- atp11b (107747927): probable phospholipid-transporting ATPase IF [K26934; EC 7.6.2.1]
- 107752059: phospholipid-transporting ATPase 11C-like [K26934; EC 7.6.2.1]
- 107714749: cell cycle control protein 50A-like isoform X1 [K26935]
- 107721815: cell cycle control protein 50A-like [K26935]
- cdc50aa (107758722): cell cycle control protein 50A-like [K26935]
- pros1 (107748331): vitamin K-dependent protein S [K03908]
- itgav (107749889): integrin alpha-V [K06487]
- 107752904: integrin alpha-V-like [K06487]
- 107727289: integrin beta-3-like [K06493]
- 107706862: integrin beta-3-like [K06493]
- itgb3a (107754700): integrin beta-3-like isoform X1 [K06493]
- 107725247: integrin beta-5-like isoform X1 [K06588]
- itgb5 (107723672): integrin beta-5-like [K06588]
- 107720462: tyrosine-protein kinase receptor UFO-like isoform X1 [K05115; EC 2.7.10.1]
- 107750107: tyrosine-protein kinase receptor UFO-like [K05115; EC 2.7.10.1]
- tyro3 (107729301): tyrosine-protein kinase receptor TYRO3 [K05116; EC 2.7.10.1]
- 107730909: brain-specific angiogenesis inhibitor 1-like [K04596]
- adgrb1 (107705261): brain-specific angiogenesis inhibitor 1 [K04596]
- 107756055: brain-specific angiogenesis inhibitor 1-like [K04596]
- 107721010: stabilin-1-like [K19020]
- 107745410: stabilin-1-like [K19020]
- 107745005: stabilin-2-like [K19013]
- 107743929: stabilin-2-like [K19013]
- 107741772: focal adhesion kinase 1-like [K05725; EC 2.7.10.2]
- bcar1 (107726155): breast cancer anti-estrogen resistance protein 1 [K05726]
- 107706473: crk-like protein [K04438]
- 107722822: crk-like protein [K04438]
- 107743676: adapter molecule crk-like [K04438]
- 107744771: adapter molecule crk-like [K04438]
- elmo1 (107710279): engulfment and cell motility protein 1-like isoform X1 [K12366]
- 107724338: engulfment and cell motility protein 1 isoform X1 [K12366]
- 107723439: engulfment and cell motility protein 1-like [K12366]
- 107714704: engulfment and cell motility protein 1-like isoform X1 [K12366]
- 107711371: dedicator of cytokinesis protein 1-like [K13708]
- 107740868: dedicator of cytokinesis protein 1-like [K13708]
- 107736604: ras-related C3 botulinum toxin substrate 1-like [K04392]
- 107752410: ras-related C3 botulinum toxin substrate 1-like [K04392]
- 107745654: ras-related C3 botulinum toxin substrate 1-like [K04392]
- 107729213: ras-related C3 botulinum toxin substrate 1 [K04392]
- 107722987: disintegrin and metalloproteinase domain-containing protein 9-like isoform X1 [K06834; EC 3.4.24.-]
- 107756844: disintegrin and metalloproteinase domain-containing protein 9-like [K06834; EC 3.4.24.-]
- adam9b (107745598): disintegrin and metalloproteinase domain-containing protein 9-like [K06834; EC 3.4.24.-]
- 107717161: calreticulin-like [K08057]
- 107752434: calreticulin-like [K08057]
- 107742789: calreticulin-like [K08057]
- 107750920: calreticulin-like [K08057]
- 107743868: calreticulin-like [K08057]
- 107723933: calreticulin-like [K08057]
- 107719008: complement C1q subcomponent subunit A-like [K03986]
- 107731446: complement C1q subcomponent subunit A-like [K03986]
- c1qb (107719010): complement C1q subcomponent subunit B-like [K03987]
- c1qc (107719009): complement C1q subcomponent subunit C-like [K03988]
- lrp1ab (107716157): prolow-density lipoprotein receptor-related protein 1 [K04550]
- 107709508: low-density lipoprotein receptor-related protein 1-like [K04550]
- lrp1aa (107730609): low-density lipoprotein receptor-related protein 1-like [K04550]
- 107737733: low-density lipoprotein receptor-related protein 1-like [K04550]
- 107737663: low-density lipoprotein receptor-related protein 1-like [K04550]
- megf11 (107738722): multiple epidermal growth factor-like domains protein 11 [K24068]
- 107705845: multiple epidermal growth factor-like domains protein 10 [K24068]
- scarf1 (107743638): scavenger receptor class F member 1-like [K24318]
- 107757362: scavenger receptor class F member 1-like [K24318]
- 107709230: PTB domain-containing engulfment adapter protein 1-like [K23285]
- 107714392: PTB domain-containing engulfment adapter protein 1-like isoform X1 [K23285]
- 107705580: PTB domain-containing engulfment adapter protein 1-like isoform X1 [K23285]
- 107741734: PTB domain-containing engulfment adapter protein 1-like isoform X1 [K23285]
- 107748447: PTB domain-containing engulfment adapter protein 1-like [K23285]
- 107717010: PTB domain-containing engulfment adapter protein 1 isoform X1 [K23285]
- 107716989: ras-related protein Rab-5A-like [K07887]
- 107707637: ras-related protein Rab-5A [K07887]
- 107739563: ras-related protein Rab-5A-like [K07887]
- rab5aa (107748683): ras-related protein Rab-5A [K07887]
- rab5b (107733645): ras-related protein Rab-5B-like [K07888]
- 107738511: ras-related protein Rab-5B-like [K07888]
- 107755567: ras-related protein Rab-5C-like [K07889]
- 107729178: ras-related protein Rab-5C [K07889]
- 107755765: transforming growth factor-beta receptor-associated protein 1-like [K20177]
- tgfbrap1 (107748533): transforming growth factor-beta receptor-associated protein 1 homolog [K20177]
- 107738304: transforming growth factor-beta receptor-associated protein 1 homolog [K20177]
- vps8 (107719737): vacuolar protein sorting-associated protein 8 homolog [K20178]
- 107710204: vacuolar protein sorting-associated protein 8 homolog [K20178]
- 107744603: vacuolar protein sorting-associated protein 11 homolog isoform X1 [K20179]
- 107747034: vacuolar protein sorting-associated protein 11 homolog [K20179]
- 107705536: vacuolar protein sorting-associated protein 16 homolog isoform X1 [K20180]
- vps16 (107706675): vacuolar protein sorting-associated protein 16 homolog [K20180]
- vps18 (107739368): vacuolar protein sorting-associated protein 18 homolog [K20181]
- 107728179: vacuolar protein sorting-associated protein 33A [K20182]
- vps33a (107739989): vacuolar protein sorting-associated protein 33A-like [K20182]
- 107731032: ras-related protein Rab-14-like [K07881]
- 107729136: ras-related protein Rab-14 [K07881]
- rab14l (107745368): ras-related protein Rab-14-like [K07881]
- 107740814: ras-related protein Rab-14-like [K07881]
- 107707670: vam6/Vps39-like protein isoform X1 [K20183]
- 107758712: vam6/Vps39-like protein [K20183]
- 107722032: vacuolar protein sorting-associated protein 41 homolog isoform X1 [K20184]
- 107748298: vacuolar protein sorting-associated protein 41 homolog [K20184]
- 107741675: ras-related protein Rab-7a-like [K07897; EC 3.6.5.2]
- 107758645: ras-related protein Rab-7a-like [K07897; EC 3.6.5.2]
- 107749471: ras-related protein Rab-7a-like [K07897; EC 3.6.5.2]
- 107753337: ras-related protein Rab-7a [K07897; EC 3.6.5.2]
- 107753785: ras-related protein Rab-7a [K07897; EC 3.6.5.2]
- 107728368: ras-related protein Rab-7a-like [K07897; EC 3.6.5.2]
- 107727792: ras-related protein Rab-7a-like isoform X1 [K07897; EC 3.6.5.2]
- 107710836: ras-related protein Rab-7a-like [K07897; EC 3.6.5.2]
- 107734535: lysosomal amino acid transporter 1 homolog [K23678]
- 107725314: lysosomal amino acid transporter 1 homolog [K23678]
- 107741703: arginase-1-like isoform X1 [K01476; EC 3.5.3.1]
- 107724480: arginase, non-hepatic 1-like [K01476; EC 3.5.3.1]
- arg2 (107705382): arginase-2, mitochondrial [K01476; EC 3.5.3.1]
- arg1 (107753315): arginase-1 [K01476; EC 3.5.3.1]
- 107758719: ornithine decarboxylase 1-like isoform X1 [K01581; EC 4.1.1.17]
- 107753348: ornithine decarboxylase-like isoform X1 [K01581; EC 4.1.1.17]
- 107718661: cholesterol 25-hydroxylase-like protein [K10223; EC 1.14.99.38]
- 107740202: cholesterol 25-hydroxylase-like protein 2 [K10223; EC 1.14.99.38]
- 107715196: cholesterol 25-hydroxylase-like protein 1, member 2 [K10223; EC 1.14.99.38]
- 107758440: cholesterol 25-hydroxylase-like protein [K10223; EC 1.14.99.38]
- 107757531: cholesterol 25-hydroxylase-like protein [K10223; EC 1.14.99.38]
- 107736627: cholesterol 25-hydroxylase-like protein 1, member 1 [K10223; EC 1.14.99.38]
- 107753436: cholesterol 25-hydroxylase-like protein [K10223; EC 1.14.99.38]
- 107725732: LOW QUALITY PROTEIN: cholesterol 25-hydroxylase-like protein 1, member 1 [K10223; EC 1.14.99.38]
- ch25hl1.2 (107725743): cholesterol 25-hydroxylase-like protein 1, member 2 [K10223; EC 1.14.99.38]
- ch25hl2 (107720887): cholesterol 25-hydroxylase-like protein 2 [K10223; EC 1.14.99.38]
- nr1h3 (107755109): oxysterols receptor LXR-alpha-like [K08536]
- 107740482: oxysterols receptor LXR-alpha-like [K08536]
- 107717814: carnitine O-palmitoyltransferase 1, liver isoform-like [K08765; EC 2.3.1.21]
- cpt1a2b (107730771): carnitine O-palmitoyltransferase 1, liver isoform-like [K08765; EC 2.3.1.21]
- 107710383: carnitine O-palmitoyltransferase 1, liver isoform-like isoform X1 [K08765; EC 2.3.1.21]
- cpt1b (107719964): carnitine O-palmitoyltransferase 1, muscle isoform [K08765; EC 2.3.1.21]
- 107707872: carnitine O-palmitoyltransferase 1, liver isoform-like [K08765; EC 2.3.1.21]
- 107730251: carnitine O-palmitoyltransferase 1, liver isoform-like isoform X1 [K08765; EC 2.3.1.21]
- 107740564: carnitine O-palmitoyltransferase 1, liver isoform-like [K08765; EC 2.3.1.21]
- 107747872: carnitine O-palmitoyltransferase 1, liver isoform-like [K08765; EC 2.3.1.21]
- 107741896: cytochrome b-c1 complex subunit Rieske, mitochondrial-like [K00411; EC 7.1.1.8]
- 107735582: cytochrome b-c1 complex subunit Rieske, mitochondrial-like [K00411; EC 7.1.1.8]
- 107728320: NAD-dependent protein deacetylase sirtuin-1-like [K11411; EC 2.3.1.286]
- 107750137: NAD-dependent protein deacetylase sirtuin-1-like [K11411; EC 2.3.1.286]
- pbx1a (107732204): pre-B-cell leukemia transcription factor 1 isoform X1 [K09355]
- pbx1b (107708575): pre-B-cell leukemia transcription factor 1-like [K09355]
- 107745027: pre-B-cell leukemia transcription factor 1-like [K09355]
- 107728608: interleukin-10-like [K05443]
- 107739303: interleukin-10-like [K05443]
- 107758444: lysosomal acid lipase/cholesteryl ester hydrolase-like isoform X1 [K01052; EC 3.1.1.13]
- lipf (107753430): lysosomal acid lipase/cholesteryl ester hydrolase-like [K01052; EC 3.1.1.13]
- 107707506: group XV phospholipase A2-like [K06129; EC 3.1.1.5]
- pla2g15 (107714077): group XV phospholipase A2 [K06129; EC 3.1.1.5]
- pparda (107750692): peroxisome proliferator-activated receptor delta isoform X1 [K04504]
- 107731171: peroxisome proliferator-activated receptor delta-like [K04504]
- 107710798: peroxisome proliferator-activated receptor delta-like [K04504]
- 107710804: peroxisome proliferator-activated receptor delta-like [K04504]
- 107745741: peroxisome proliferator-activated receptor delta-like isoform X1 [K04504]
- 107708165: solute carrier family 2, facilitated glucose transporter member 1-like [K07299]
- 107716100: solute carrier family 2, facilitated glucose transporter member 1-like [K07299]
- 107737564: solute carrier family 2, facilitated glucose transporter member 1-like [K07299]
- 107729743: solute carrier family 2, facilitated glucose transporter member 1-like [K07299]
- 107708096: monocarboxylate transporter 1-like [K08179]
- 107717534: monocarboxylate transporter 1-like [K08179]
- 107729724: monocarboxylate transporter 1-like [K08179]
- 107711946: monocarboxylate transporter 1-like [K08179]
- 107756394: serine/threonine-protein kinase Sgk1-like [K13302; EC 2.7.11.1]
- 107731568: serine/threonine-protein kinase Sgk1-like isoform X1 [K13302; EC 2.7.11.1]
- 107706345: serine/threonine-protein kinase Sgk1-like [K13302; EC 2.7.11.1]
- 107738591: serine/threonine-protein kinase Sgk1-like [K13302; EC 2.7.11.1]
- 107723736: serine/threonine-protein kinase Sgk1 [K13302; EC 2.7.11.1]
- 107748874: platelet endothelial cell adhesion molecule-like [K06471]
- 107728017: platelet endothelial cell adhesion molecule-like isoform X1 [K06471]
- pecam1a (107743035): platelet endothelial cell adhesion molecule-like [K06471]
- 107714609: tyrosine-protein phosphatase non-receptor type 6-like isoform X1 [K05697; EC 3.1.3.48]
- 107724803: tyrosine-protein phosphatase non-receptor type 6-like isoform X1 [K05697; EC 3.1.3.48]
- 107716115: tyrosine-protein phosphatase non-receptor type 11-like isoform X1 [K07293; EC 3.1.3.48]
- 107712100: tyrosine-protein phosphatase non-receptor type 11 [K07293; EC 3.1.3.48]
- 107737552: tyrosine-protein phosphatase non-receptor type 11-like isoform X1 [K07293; EC 3.1.3.48]
- 107706767: tyrosine-protein phosphatase non-receptor type 11-like [K07293; EC 3.1.3.48]

[Compounds on the reference map, across all species]
ATP; NAD+; S-Adenosyl-L-methionine; D-Glucose; L-Arginine; L-Methionine; UTP; L-Ornithine; Putrescine; Fatty acid; (S)-Lactate; Cholesterol; Prostaglandin E2; Cholesterol ester; Phosphatidylserine; 1-Acyl-sn-glycero-3-phosphocholine; Sphingosine 1-phosphate; Lipoxin A4; 25-Hydroxycholesterol; Cholest-5-ene-3beta,26-diol; Resolvin D1

[Related pathways]
- Glycolysis / Gluconeogenesis; Autophagy - animal; Phagosome
